Signaling by Hedgehog

Organism: Danio rerio
Source: Reactome R-DRE-5358351

Inferred computationally, by protein orthology, from the curated human pathway; names of forms and residue numbers follow that pathway's proteins.

PMID: 19081070, 15549094, 23719536, 21801010

Parent pathway: Signaling Pathways
Contains the pathways:
- Hedgehog ligand biogenesis
- Hedgehog 'off' state
- Hedgehog 'on' state

Members (sub-pathways included) (92): A0A0N4SUD2, A8E7N8, E7F707, E7FDV3, adcy1b, adcy2b, adcy5, adcy6a, adcy8, adrm1, cdc73, cep20, csnk1a1, cul1a, cul3b, derl2, disp2, dzip1, erlec1, gli1, gli2a, gli3, gpc5a, gpr161b, grk3, gsk3bb, hhat, hhip, ift172, ift52, ift57, ihha, intu, itchb, kif3a, kif7, mks1, notum1a, numb, os9, p4hb, prkacab, prkacba, prkar1aa, prkar1b, prkar2aa, psma1, psma2a, psma2b, psma3, psma4, psma5, psma6a, psmb1, psmb13a, psmb2, psmb3, psmb5, psmb6, psmc1a, psmc2, psmc3, psmc4, psmc5, psmc6, psmd1, psmd11b, psmd12, psmd13, psmd14, psmd3, psmd6, psmd7, psmd8, rbx1, rpgrip1l, rps27a, scube2, sel1l, shha, shhb, skp1, smo, spop, spopla, sufu, syvn1, ttc21b, uba52, ubc, ulk3, vcp